Organism: Avicennia marina
Source: MapMan bin assignment (PLAZA 5.0)

Genes assigned to this bin (2):
- MSTRG.4595
- MSTRG.9320

MapMan bin: Protein biosynthesis > ribosome biogenesis > rRNA biosynthesis > post-transcriptional rRNA modification > methylation > C/D small nucleolar ribonucleoprotein (snoRNP) rRNA methylation complex > snoRNP scaffold component Nop56
Identifier: 17.1.1.2.1.5.2
Parent bin: Protein biosynthesis > ribosome biogenesis > rRNA biosynthesis > post-transcriptional rRNA modification > methylation > C/D small nucleolar ribonucleoprotein (snoRNP) rRNA methylation complex
